Pathway: Lysine degradation - Geoalkalibacter halelectricus
KEGG pathway ghc00310
Organism: Geoalkalibacter halelectricus (Prokaryotes > Bacteria > Thermodesulfobacteriota > Geoalkalibacter)
Derived from the reference map by orthology, which does not show that the pathway is active here.
Class: Metabolism > Amino acid metabolism

Reactions
5-Oxopentanoate <=> Glutarate. 5-Oxopentanoate + NAD+ + H2O <=> Glutarate + NADH + H+ (R02401, EC 1.2.1.20). Catalysed by succinate-semialdehyde dehydrogenase / glutarate-semialdehyde dehydrogenase: L9S41_10820.
(S)-2-Hydroxyglutarate => 2-Oxoglutarate. (S)-2-Hydroxyglutarate + Quinone <=> 2-Oxoglutarate + Hydroquinone (R12217, EC 1.1.5.13). Catalysed by (S)-2-hydroxyglutarate dehydrogenase: lhgO (L9S41_14355).
Crotonoyl-CoA => (S)-3-Hydroxybutanoyl-CoA. (S)-3-Hydroxybutanoyl-CoA <=> Crotonoyl-CoA + H2O (R03026, EC 4.2.1.17). Catalysed by 3-hydroxyacyl-CoA dehydrogenase / enoyl-CoA hydratase / 3-hydroxybutyryl-CoA epimerase: L9S41_05780.
(S)-3-Hydroxybutanoyl-CoA <=> Acetoacetyl-CoA. (S)-3-Hydroxybutanoyl-CoA + NAD+ <=> Acetoacetyl-CoA + NADH + H+ (R01975, EC 1.1.1.35). Catalysed by 3-hydroxyacyl-CoA dehydrogenase / enoyl-CoA hydratase / 3-hydroxybutyryl-CoA epimerase: L9S41_05780.
Acetoacetyl-CoA => Acetyl-CoA. 2 Acetyl-CoA <=> CoA + Acetoacetyl-CoA (R00238, EC 2.3.1.9). Catalysed by acetyl-CoA C-acetyltransferase: L9S41_17460, L9S41_10260.
L-2-Aminoadipate 6-semialdehyde <=> L-2-Aminoadipate (R13037). Catalysed by L-aminoadipate-semialdehyde dehydrogenase: L9S41_04100.
[Dihydrolipoyllysine-residue succinyltransferase] S-glutaryldihydrolipoyllysine => Glutaryl-CoA. Glutaryl-CoA + Enzyme N6-(dihydrolipoyl)lysine <=> CoA + [Dihydrolipoyllysine-residue succinyltransferase] S-glutaryldihydrolipoyllysine (R02571, EC 2.3.1.61). Catalysed by 2-oxoglutarate dehydrogenase E2 component (dihydrolipoamide succinyltransferase): odhB (L9S41_08505).
Enzyme N6-(dihydrolipoyl)lysine => Enzyme N6-(lipoyl)lysine. Enzyme N6-(dihydrolipoyl)lysine + NAD+ <=> Enzyme N6-(lipoyl)lysine + NADH + H+ (R07618, EC 1.8.1.4). Catalysed by dihydrolipoyl dehydrogenase: L9S41_03600, lpdA (L9S41_15230).
L-Lysine <=> (3S)-3,6-Diaminohexanoate (R00461, EC 5.4.3.2). Catalysed by lysine 2,3-aminomutase: L9S41_01645, L9S41_05640, ablA (L9S41_07310).
